# Chromatin organisation > post-translational histone modification > histone deacetylation > SIRTUIN histone deacetylase

Organism: Aquilegia oxysepala
Source: MapMan bin assignment (PLAZA 5.0)

Genes assigned to this bin (2):
- Aqoxy4G02289
- Aqoxy6G00314

Identifier: 12.3.2.3
Parent bin: Chromatin organisation > post-translational histone modification > histone deacetylation
